Fatty acid biosynthesis in Staphylococcus argenteus

Class: Lipid metabolism. Proteins placed by automatic annotation (unreviewed entries).

Member: beta-ketoacyl-[acyl-carrier-protein] synthase III (EC 2.3.1.180); branched-chain beta-ketoacyl-[acyl-carrier-protein] synthase (EC 2.3.1.300). Genes: fabHA (BN1326_60096, A0A7U7PXX2)
  malonyl-[ACP] + acetyl-CoA + H(+) = 3-oxobutanoyl-[ACP] + CO2 + CoA [RHEA:12080]
  2-methylpropanoyl-CoA + malonyl-[ACP] + H(+) = 4-methyl-3-oxopentanoyl-[ACP] + CO2 + CoA [RHEA:42268]
  3-methylbutanoyl-CoA + malonyl-[ACP] + H(+) = 5-methyl-3-oxohexanoyl-[ACP] + CO2 + CoA [RHEA:42272]
  (2S)-2-methylbutanoyl-CoA + malonyl-[ACP] + H(+) = (4S)-4-methyl-3-oxohexanoyl-[ACP] + CO2 + CoA [RHEA:42276]
Member: 3-oxoacyl-[acyl-carrier-protein] reductase (EC 1.1.1.100). Genes: fabG (BN1326_60347, A0A7U7JU79)
  a (3R)-hydroxyacyl-[ACP] + NADP(+) = a 3-oxoacyl-[ACP] + NADPH + H(+) [RHEA:17397]
Member: beta-ketoacyl-[acyl-carrier-protein] synthase I (EC 2.3.1.41); beta-ketoacyl-[acyl-carrier-protein] synthase II (EC 2.3.1.179). Genes: fabF (BN1326_60097, A0A7U7PY52)
  a fatty acyl-[ACP] + malonyl-[ACP] + H(+) = a 3-oxoacyl-[ACP] + holo-[ACP] + CO2 [RHEA:22836]
  (9Z)-hexadecenoyl-[ACP] + malonyl-[ACP] + H(+) = 3-oxo-(11Z)-octadecenoyl-[ACP] + holo-[ACP] + CO2 [RHEA:55040]
Member: [acyl-carrier-protein] S-malonyltransferase (EC 2.3.1.39). Genes: fabD (BN1326_60346, A0A7U7JU91)
  holo-[ACP] + malonyl-CoA = malonyl-[ACP] + CoA [RHEA:41792]
Other members. Genes: acpA (BN1326_60348, A0A7U7JU54), accB (BN1326_80069, A0A7U7JUV4)
